Ribosome - Eggerthella sp. YY7918
KEGG pathway eyy03010
Organism: Eggerthella sp. YY7918 (Prokaryotes > Bacteria > Actinomycetota > Eggerthella)
The steps and any description are KEGG's general ones. This genome's genes are matched to them by orthology.
Class: Genetic Information Processing > Translation

## Genes
- EGYY_r00010: 16S ribosomal RNA [K01977]
- EGYY_r00040: 16S ribosomal RNA [K01977]
- EGYY_r00020: 23S ribosomal RNA [K01980]
- EGYY_r00050: 23S ribosomal RNA [K01980]
- EGYY_r00030: 5S ribosomal RNA [K01985]
- EGYY_r00060: 5S ribosomal RNA [K01985]
- EGYY_05950: hypothetical protein [K02945]
- RpsB (EGYY_10450): ribosomal protein S2 [K02967]
- RpsC (EGYY_24400): ribosomal protein S3 [K02982]
- EGYY_26200: hypothetical protein [K02986]
- RpsE (EGYY_24290): ribosomal protein S5 [K02988]
- EGYY_00960: hypothetical protein [K02990]
- RpsG (EGYY_24520): ribosomal protein S7 [K02992]
- RpsH (EGYY_24320): ribosomal protein S8 [K02994]
- RpsI (EGYY_23870): ribosomal protein S9 [K02996]
- EGYY_24500: hypothetical protein [K02946]
- RpsK (EGYY_26210): ribosomal protein S11 [K02948]
- RpsL (EGYY_24530): ribosomal protein S12 [K02950]
- RpsM (EGYY_26220): ribosomal protein S13 [K02952]
- RpsN (EGYY_24330): ribosomal protein S14 [K02954]
- RpsO (EGYY_14240): ribosomal protein S15P/S13E [K02956]
- EGYY_17080: hypothetical protein [K02959]
- RpsQ (EGYY_24370): ribosomal protein S17 [K02961]
- RpsR (EGYY_00980): ribosomal protein S18 [K02963]
- RpsS (EGYY_24420): ribosomal protein S19 [K02965]
- RpsT (EGYY_14460): ribosomal protein S20 [K02968]
- EGYY_10380: hypothetical protein [K02863]
- RplB (EGYY_24430): ribosomal protein L2 [K02886]
- RplC (EGYY_24490): ribosomal protein L3 [K02906]
- EGYY_24480: hypothetical protein [K02926]
- RplE (EGYY_24340): ribosomal protein L5 [K02931]
- RplF (EGYY_24310): ribosomal protein L6 [K02933]
- EGYY_00990: hypothetical protein [K02939]
- RplJ (EGYY_04150): ribosomal protein L10 [K02864]
- RplK (EGYY_10370): ribosomal protein L11 [K02867]
- EGYY_04160: hypothetical protein [K02935]
- RplM (EGYY_23880): ribosomal protein L13 [K02871]
- EGYY_24360: hypothetical protein [K02874]
- RplO (EGYY_24270): ribosomal protein L15 [K02876]
- RplP (EGYY_24390): ribosomal protein L16 [K02878]
- RplQ (EGYY_26180): ribosomal protein L17 [K02879]
- EGYY_24300: hypothetical protein [K02881]
- EGYY_16860: hypothetical protein [K02884]
- RplT (EGYY_11730): ribosomal protein L20 [K02887]
- RplU (EGYY_19920): ribosomal protein L21 [K02888]
- RplV (EGYY_24410): ribosomal protein L22 [K02890]
- EGYY_24470: hypothetical protein [K02892]
- RplX (EGYY_24350): ribosomal protein L24 [K02895]
- RpmA (EGYY_19910): ribosomal protein L27 [K02899]
- RpmB (EGYY_17500): ribosomal protein L28 [K02902]
- RpmC (EGYY_24380): ribosomal protein L29 [K02904]
- EGYY_24280: hypothetical protein [K02907]
- RpmE (EGYY_10570): ribosomal protein L31 [K02909]
- RpmF (EGYY_17330): ribosomal protein L32 [K02911]
- RpmG (EGYY_10330): ribosomal protein L33 [K02913]
- RpmH (EGYY_30360): ribosomal protein L34 [K02914]
- RpmI (EGYY_11720): ribosomal protein L35 [K02916]
